A KEGG organism pathway
Organism: Nocardia tengchongensis (Prokaryotes > Bacteria > Actinomycetota > Nocardia)
The steps and any description are KEGG's general ones. This genome's genes are matched to them by orthology.

Reactions
- D-Glucose => D-Glucose 6-phosphate. ATP + D-Glucose <=> ADP + D-Glucose 6-phosphate (R00299, EC 2.7.1.2). Catalysed by glucokinase: KHQ06_17555.
- D-Glucose 6-phosphate => 2-Deoxy-scyllo-inosose. D-Glucose 6-phosphate <=> 2-Deoxy-scyllo-inosose + Orthophosphate (R08617, EC 4.2.3.124). Catalysed by 2-deoxy-scyllo-inosose synthase: KHQ06_25010.
- 2-Deoxy-scyllo-inosose => 2-Deoxy-scyllo-inosamine. 2-Deoxy-scyllo-inosose + L-Glutamine <=> 2-Deoxy-scyllo-inosamine + 2-Oxoglutaramate (R08890, EC 2.6.1.100). Catalysed by L-glutamine:2-deoxy-scyllo-inosose/3-amino-2,3-dideoxy-scyllo-inosose aminotransferase: KHQ06_25020.
- 3-Amino-2,3-dideoxy-scyllo-inosose => 2-Deoxystreptamine. 3-Amino-2,3-dideoxy-scyllo-inosose + L-Glutamine <=> 2-Deoxystreptamine + 2-Oxoglutaramate (R08891, EC 2.6.1.101). Catalysed by L-glutamine:2-deoxy-scyllo-inosose/3-amino-2,3-dideoxy-scyllo-inosose aminotransferase: KHQ06_25020.

The pathway described above: Neomycin, kanamycin and gentamicin biosynthesis - Nocardia tengchongensis
KEGG pathway ntc00524
Class: Metabolism > Biosynthesis of other secondary metabolites
